MapMan bin: Protein biosynthesis > translation initiation > Pre-Initiation Complex (PIC) module > eIF3 mRNA-to-PIC binding complex > component eIF3g
Species: Digitaria exilis
Database: MapMan bin assignment (PLAZA 5.0)
Identifier: 17.4.1.3.7
Parent bin: Protein biosynthesis > translation initiation > Pre-Initiation Complex (PIC) module > eIF3 mRNA-to-PIC binding complex

Genes assigned to this bin (8):
Dexi1A01G0028520, Dexi7A01G0015770, Dexi1B01G0028550, Dexi1A01G0029690, Dexi1B01G0026930, Dexi7B01G0016470, Dexi6B01G0001890, Dexi6A01G0002050
